A KEGG organism pathway
Organism: Thermodesulfovibrio yellowstonii (Prokaryotes > Bacteria > Nitrospirota > Thermodesulfovibrio)
Derived from the reference map by orthology, which does not show that the pathway is active here.

[Genes]
* nth (THEYE_A0693): endonuclease III [K10773; EC 3.2.2.-, 4.2.99.18]
* THEYE_A0658: uracil-DNA glycosylase, family 4 [K21929; EC 3.2.2.27]
* THEYE_A1266: DNA-(Apurinic or apyrimidinic site) lyase [K01151; EC 3.1.21.2]
* recJ (THEYE_A0278): single-stranded-DNA-specific exonuclease RecJ [K07462; EC 3.1.-.-]
* ligA (THEYE_A2000): DNA ligase, NAD-dependent [K01972; EC 6.5.1.2]

Name of this pathway: Base excision repair - Thermodesulfovibrio yellowstonii
KEGG pathway tye03410
Class: Genetic Information Processing > Replication and repair
